One subsystem of Path2Models BMID000000141787, a genome-scale metabolic model of Psychrobacter sp. (strain PRwf-1): 27 reactions and 28 genes.
The model assigns no subsystems; reactions are grouped by the KEGG pathway of their KEGG reaction, so a group may be only a fragment of its pathway. Arrows are two-way because the pipeline did not curate directions.

- H(+) + hydrogen peroxide + Iminoaspartate <=> dioxygen + L-aspartate(1-) in the intracellular. L-aspartate:oxygen oxidoreductase (EC 1.4.3.16), encoded by PsycPRwf_1965 or MetaCyc_GHZF_2005_MONOMER. KEGG R00481.
- H(+) + H(+) + Iminoaspartate + NADPH <=> L-aspartate(1-) + NADP(+) in the intracellular. L-aspartate:NADP+ oxidoreductase (deaminating) (EC 1.4.1.21), encoded by PsycPRwf_1965. KEGG R07407.
- H(+) + H(+) + NADH(2-) + Iminoaspartate <=> L-aspartate(1-) + NAD(+) in the intracellular. L-aspartate:NAD+ oxidoreductase (deaminating) (EC 1.4.1.21), encoded by PsycPRwf_1965. KEGG R07410.
- H2O + ATP + deamido-NAD(2-) + L-glutamine zwitterion <=> H(+) + diphosphate(3-) + AMP + NAD(+) + L-glutamate in the intracellular. Deamido-NAD+:L-glutamine amido-ligase (AMP-forming) (EC 6.3.1.5, 6.3.5.1), encoded by PsycPRwf_1882 or MetaCyc_GHZF_1921_MONOMER. KEGG R00257.
- H(+) + ATP + beta-nicotinamide D-ribonucleotide <=> diphosphate(3-) + NAD(+) in the intracellular. ATP:nicotinamide-nucleotide adenylyltransferase (EC 2.7.7.1, 2.7.7.18), encoded by PsycPRwf_0344 or PsycPRwf_1851 or MetaCyc_GHZF_1890_MONOMER or MetaCyc_GHZF_2268_MONOMER. KEGG R00137.
- H(+) + NADP(+) + ADP <=> ATP + NAD(+) in the intracellular. ATP:NAD+ 2'-phosphotransferase (EC 2.7.1.23), encoded by PsycPRwf_1617 or PsycPRwf_0634 or PsycPRwf_0635 or PsycPRwf_0636 or PsycPRwf_0951 or MetaCyc_GHZF_1646_MONOMER. KEGG R00104.
- NADPH + NAD(+) <=> NADH(2-) + NADP(+) in the intracellular. NADPH:NAD+ oxidoreductase (EC 1.6.1.1, 1.6.1.2), encoded by PsycPRwf_0951 or PsycPRwf_0634 or PsycPRwf_0635 or PsycPRwf_0636 or PsycPRwf_1617 or MetaCyc_GHZF_647_MONOMER or MetaCyc_GHZF_969_MONOMER or MetaCyc_GHZF_645_MONOMER. KEGG R00112.
- 2 H(+) + 2 NADH(2-) + dioxygen + 4-(6-hydroxypyridin-3-yl)-4-oxobutanoate <=> 4-oxobutanoate + H2O + 2 NAD(+) + pyridine-2,5-diol in the intracellular. 6-hydroxy-3-succinoylpyridine hydrolase (EC 1.14.13.163, 3.7.1.-), no gene assigned. KEGG R09472.
- H(+) + N-formylmaleamate <=> dioxygen + pyridine-2,5-diol in the intracellular. 2,5-dihydroxypyridine:oxygen 5,6-oxidoreductase (EC 1.13.11.9), no gene assigned. KEGG R09125.
- H(+) + diphosphate(3-) + AMP + NAD(+) <=> NH4(+) + ATP + deamido-NAD(2-) in the intracellular. deamido-NAD+:ammonia ligase (AMP-forming) (EC 6.3.1.5, 6.3.5.1), encoded by PsycPRwf_1882 or MetaCyc_GHZF_1921_MONOMER. KEGG R00189.
- H(+) + nicotinate beta-D-ribonucleotide + ATP <=> diphosphate(3-) + deamido-NAD(2-) in the intracellular. ATP:nicotinamide-nucleotide adenylyltransferase (EC 2.7.7.1, 2.7.7.18), encoded by PsycPRwf_0344 or PsycPRwf_1851 or MetaCyc_GHZF_351_MONOMER. KEGG R03005.
- 2 H(+) + 5-phosphoribosyl diphosphate + quinolinate(2-) <=> diphosphate(3-) + CO(2) + nicotinate beta-D-ribonucleotide in the intracellular. Nicotinate-nucleotide:pyrophosphate phosphoribosyltransferase (carboxylating) (EC 2.4.2.19), encoded by PsycPRwf_1962 or MetaCyc_GHZF_2002_MONOMER. KEGG R03348.
- nicotinate beta-D-ribonucleotide + H2O <=> beta-D-ribosylnicotinate + phosphate in the intracellular. Nicotinate D-ribonucleotide phosphohydrolase (EC 3.1.3.5), encoded by PsycPRwf_2135. KEGG R03346.
- H(+) + nicotinate + 5-phosphoribosyl diphosphate <=> diphosphate(3-) + nicotinate beta-D-ribonucleotide in the intracellular. Nicotinate D-ribonucleotide:diphosphate phosphoribosyltransferase (EC 2.4.2.11), encoded by PsycPRwf_0581 or MetaCyc_GHZF_591_MONOMER. KEGG R01724.
- H2O + beta-nicotinamide D-ribonucleotide <=> NH4(+) + nicotinate beta-D-ribonucleotide in the intracellular. Nicotinamide-D-ribonucleotide amidohydrolase (EC 3.5.1.42), no gene assigned. KEGG R02322.
- H2O + nicotinamide <=> NH4(+) + nicotinate in the intracellular. Nicotinamide amidohydrolase (EC 3.5.1.19), encoded by MetaCyc_GHZF_633_MONOMER. KEGG R01268.
- H2O + maleamate <=> maleate(2-) + NH4(+) in the intracellular. maleamate amidohydrolase (EC 3.5.1.107), no gene assigned. KEGG R03540.
- fumarate(2-) <=> maleate(2-) in the intracellular. Maleate cis-trans-isomerase (EC 5.2.1.1), no gene assigned. KEGG R01087.
- H(+) + nicotinamide + 5-phosphoribosyl diphosphate <=> diphosphate(3-) + beta-nicotinamide D-ribonucleotide in the intracellular. nicotinamide-D-ribonucleotide:diphosphate phospho-alpha-D-ribosyltransferase (EC 2.4.2.12), encoded by MetaCyc_GHZF_1891_MONOMER. KEGG R01271.
- H2O + beta-nicotinamide D-ribonucleotide <=> beta-nicotinamide D-riboside + phosphate in the intracellular. Nicotinamide ribonucleotide phosphohydrolase (EC 3.1.3.5), encoded by PsycPRwf_2135 or MetaCyc_GHZF_2185_MONOMER. KEGG R02323.
- H(+) + beta-nicotinamide D-ribonucleotide + ADP <=> beta-nicotinamide D-riboside + ATP in the intracellular. ATP:N-ribosylnicotinamide 5'-phosphotransferase (EC 2.7.1.22), encoded by MetaCyc_GHZF_2268_MONOMER. KEGG R02324.
- H2O + beta-nicotinamide D-ribonucleotide <=> H(+) + nicotinamide + D-ribose 5-phosphate in the intracellular. Nicotinamide D-ribonucleotide phosphoribohydrolase (EC 3.2.2.14), no gene assigned. KEGG R01270.
- H2O + NAD(+) <=> H(+) + nicotinamide + ADP-D-ribose in the intracellular. NAD nucleosidase, mitochondrial (EC 3.2.2.5, 3.2.2.6, 3.5.1.-), no gene assigned. KEGG R00102.
- H2O + NAD(+) <=> 2 H(+) + AMP + beta-nicotinamide D-ribonucleotide in the intracellular. NAD+ phosphohydrolase (EC 3.6.1.22, 3.6.1.9, 6.5.1.2), no gene assigned. KEGG R00103.
- H2O + NADP(+) <=> NAD(+) + phosphate in the intracellular. NADP+ 2'-phosphohydrolase (EC 3.1.3.-), no gene assigned. KEGG R00118.
- Iminoaspartate + glycerone phosphate <=> 2 H2O + quinolinate(2-) + phosphate in the intracellular. glycerone phosphate:iminosuccinate alkyltransferase (cyclizing) (EC 2.5.1.72), encoded by PsycPRwf_1964 or MetaCyc_GHZF_2004_MONOMER. KEGG R04292.
- H2O + N-formylmaleamate <=> H(+) + formate + maleamate in the intracellular. N-formylmaleamic acid amidohydrolase (EC 3.5.1.106), no gene assigned. KEGG R09126.

Subsystem: Nicotinate and nicotinamide metabolism